methylglyoxal degradation I

Organism: Streptococcus pneumoniae D39
Source: SPNE373153Cyc 17.0 (computationally predicted pathway/genome database)

Identifier: PWY-5386
Pathway class: Methylglyoxal Detoxification; Aldehyde Degradation
Evidence: computational

Reaction steps:
1. methylglyoxal + glutathione => S-lactoyl-glutathione (EC 4.4.1.5; GLYOXI-RXN)
   enzyme: lactoylglutathione lyase, encoded by gloA (SPD_0850); located in cytoplasm
2. S-lactoyl-glutathione + H2O => H+ + glutathione + (R)-lactate (EC 3.1.2.6; GLYOXII-RXN)
   no enzyme is linked to this step in the database
3. an electron-transfer-related quinone + (R)-lactate [in] => an electron-transfer-related quinol + pyruvate [in] (EC 1.1.5; DLACTDEHYDROGFAD-RXN)
   no enzyme is linked to this step in the database

Genes (1): gloA
